Organism: Halothermothrix orenii H 168, genome GCF_000020485.1 (Clostridia); 34 of 67 orthologous groups of one pathway present.

- DusA, tRNA-dihydrouridine synthase (COG0042; EC 1.3.1.91): HORE_RS00430 (WP_012635029.1, 333 aa)
- MiaA, tRNA A37 N6-isopentenylltransferase MiaA (COG0324; EC 2.5.1.75): HORE_RS06095 (WP_012636100.1, 328 aa)
- MiaB, tRNA A37 methylthiotransferase MiaB (COG0621; EC 2.8.4.3): HORE_RS06110 (WP_226984215.1, 451 aa), HORE_RS06245 (WP_012636132.1, 442 aa), HORE_RS06660 (WP_041605936.1, 437 aa)
- TsaB, tRNA A37 threonylcarbamoyladenosine modification protein TsaB (COG1214): HORE_RS01100 (WP_012635156.1, 239 aa)
- TsaC, tRNA A37 threonylcarbamoyladenosine synthetase subunit TsaC/SUA5/YrdC (COG0009; EC 2.7.7.87): HORE_RS09325 (WP_041606045.1, 362 aa)
- TsaD, tRNA A37 threonylcarbamoyltransferase TsaD (COG0533; EC 2.3.1.234): HORE_RS01110 (WP_012635158.1, 338 aa)
- TsaE, tRNA A37 threonylcarbamoyladenosine biosynthesis protein TsaE (COG0802): HORE_RS01095 (WP_012635155.1, 158 aa)
- TrmB, tRNA G46 N7-methylase TrmB (COG0220; EC 2.1.1.33): HORE_RS02745 (WP_012635466.1, 211 aa)
- TrmD, tRNA G37 N-methylase TrmD (COG0336; EC 2.1.1.228): HORE_RS03875 (WP_012635678.1, 250 aa)
- MnmA, tRNA U34 2-thiouridine synthase MnmA/TrmU, contains the PP-loop ATPase domain (COG0482; EC 2.8.1.13): HORE_RS04670 (WP_012635833.1, 358 aa)
- MnmE, tRNA U34 5-carboxymethylaminomethyl modifying GTPase MnmE/TrmE (COG0486): HORE_RS06075 (WP_167935764.1, 193 aa), HORE_RS12200 (WP_015924069.1, 463 aa)
- MnmG, tRNA U34 5-carboxymethylaminomethyl modifying enzyme MnmG/GidA (COG0445): HORE_RS12195 (WP_282549710.1, 633 aa)
- PcnB, tRNA nucleotidyltransferase/poly(A) polymerase (COG0617; EC 2.7.7.72): HORE_RS03785 (WP_012635660.1, 865 aa), HORE_RS07495 (WP_012636371.1, 478 aa)
- QueA, S-adenosylmethionine:tRNA-ribosyltransferase-isomerase (queuine synthetase) (COG0809; EC 2.4.99.17): HORE_RS06425 (WP_012636164.1, 341 aa)
- QueG, Epoxyqueuosine reductase QueG (queuosine biosynthesis) (COG1600; EC 1.17.99.6): HORE_RS01425 (WP_041605746.1, 256 aa), HORE_RS05635 (WP_012636015.1, 367 aa), HORE_RS12475 (WP_012636288.1, 265 aa)
- Gcd14, tRNA A58 N-methylase Trm61 (COG2519; EC 2.1.1.220): HORE_RS08465 (WP_012636556.1, 255 aa)
- SpoU, tRNA G18 (ribose-2'-O)-methylase SpoU (COG0566; EC 2.1.1.34): HORE_RS00600 (WP_012635059.1, 244 aa), HORE_RS03000 (WP_012635507.1, 270 aa)
- TadA, tRNA(Arg) A34 adenosine deaminase TadA (COG0590; EC 3.5.4.33): HORE_RS12745 (WP_015923794.1, 159 aa)
- RluF, tRNA(Tyr)-35 pseudouridylate synthase RluF (COG1187): HORE_RS03825 (WP_012635668.1, 237 aa)
- Tgt, Queuine/archaeosine tRNA-ribosyltransferase (COG0343; EC 2.4.2.29): HORE_RS06420 (WP_012636163.1, 373 aa)
- TilS, tRNA(Ile)-lysidine synthase TilS/MesJ or tRNA-C32 2-thiocytidine synthase TtcA (COG0037; EC 6.3.4.19;EC 2.8.1.-): HORE_RS00365 (WP_012635016.1, 468 aa), HORE_RS10830 (WP_015923808.1, 260 aa)
- TmcAL, tRNA(Met) C34-N4-acetylcytidine synthase TmcAL (COG1323; EC 6.3.4.-): HORE_RS05355 (WP_012635960.1, 422 aa)
- Trm4, tRNA-C34 or C48 C5-methylase Trm4/Trm9 (COG0144; EC:2.1.1.229;EC 2.1.1.-): HORE_RS05220 (WP_012635934.1, 440 aa)
- TrmA, tRNA/tmRNA/rRNA uracil-C5-methylase, TrmA/RlmC/RlmD family (COG2265; EC 2.1.1.35;EC 2.1.1.189;EC 2.1.1.190): HORE_RS01615 (WP_012635249.1, 453 aa)
- TrmFO, Folate-dependent tRNA-U54 methylase TrmFO/GidA (COG1206; EC 2.1.1.74): HORE_RS03985 (WP_012635700.1, 437 aa)
- CmoM, tRNA-U34 5-carboxymethoxyuridine methylase CmoM (COG2227; EC:2.1.1.-): HORE_RS07060 (WP_012636290.1, 117 aa), HORE_RS12490 (WP_012636421.1, 276 aa)
- TapT, tRNA-U47 aminocarboxypropyltransferase TapT (COG1187; EC:2.5.1.25): HORE_RS03825 (WP_012635668.1, 237 aa)
- TrmL, tRNA(Leu) C34 or U34 (ribose-2'-O)-methylase TrmL, contains SPOUT domain (COG0219; EC 2.1.1.207): HORE_RS05760 (WP_012636040.1, 162 aa)
- TrmN6, tRNA1(Val) A37 N6-methylase TrmN6 (COG4123; EC 2.1.1.223): HORE_RS10510 (WP_015923747.1, 246 aa)
- TrmR, tRNA 5-hydroxyU34 O-methylase TrmR/YrrM (COG4122; EC 2.1.1.-): HORE_RS03105 (WP_012635528.1, 212 aa)
- Trm14, tRNA-G6 N2-methylase Trm14 (COG0116; EC 2.1.1.256): HORE_RS04510 (WP_012635803.1, 379 aa)
- TruA, tRNA-U38,U39,U40 pseudouridine synthase TruA (COG0101; EC 5.4.99.12): HORE_RS00860 (WP_012635109.1, 246 aa)
- TruB, tRNA-U55 pseudouridine synthase TruB (COG0130; EC 5.4.99.25): HORE_RS04145 (WP_012635732.1, 303 aa)
- Tyw1, Wyosine [tRNA(Phe)-imidazoG37] synthetase (COG0731; EC 4.1.3.44): HORE_RS02200 (WP_012635358.1, 311 aa), HORE_RS05785 (WP_012636044.1, 239 aa)
Not found in this genome: MiaE (COG4445), TcdA (COG1179), Bud32 (COG3642), Pcc1 (COG2892), Trm11 (COG1041), MnmC (COG4121), QueC (COG0603), QueD (COG0720), QueE (COG0602), QueFC (COG0780), CCA1 (COG1746), Cgi121 (COG1617), Pus10 (COG1258), SEN2 (COG1676), SelU (COG2603), Tan1 (COG1818), Thg1 (COG4021), TiaS (COG1571), TmcA (COG1444), Trl1 (COG5324), Trm5 (COG2520), Trm7 (COG0293), TrmJ (COG0565), Dcm (COG0270), CmoB (COG0500), TrmK (COG2384), TrmO (COG1720), TrmY (COG1901), Trm1 (COG1867), Trm10 (COG2419), TruD (COG0585), Tyw3 (COG1590),  (COG2117)

Pathway or system: tRNA modification.
